Organism: Intestinirhabdus alba. Proteins placed by automatic annotation (unreviewed entries).

Member. Genes: hypF (GJV78_13700, A0A6L6IMW0)
  C-terminal L-cysteinyl-[HypE protein] + carbamoyl phosphate + ATP + H2O = C-terminal S-carboxamide-L-cysteinyl-[HypE protein] + AMP + phosphate + diphosphate + H(+) [RHEA:55636]
Other members. Genes: hypC (GJV78_13620, A0A6L6INI3), hybG (GJV78_10560, A0A6L6IPH9)

Pathway: [NiFe] hydrogenase maturation (protein modification) in Intestinirhabdus alba.
